Organism: Seonamhaeicola S2-3, genome GCF_001971785.1 (Bacteroidota); 6 of 16 orthologous groups of one pathway present.

- RpoA, DNA-directed RNA polymerase, alpha subunit/40 kD subunit (COG0202): BWZ22_RS03460 (WP_076698009.1, 330 aa)
- RpoB, DNA-directed RNA polymerase, beta subunit/140 kD subunit (COG0085): BWZ22_RS01850 (WP_076697649.1, 1270 aa)
- RpoC, DNA-directed RNA polymerase, beta' subunit/160 kD subunit (COG0086): BWZ22_RS01845 (WP_076697648.1, 1433 aa)
- RpoD, DNA-directed RNA polymerase, sigma subunit (sigma70/sigma32) (COG0568): BWZ22_RS11865 (WP_027137161.1, 287 aa)
- RpoE, DNA-directed RNA polymerase specialized sigma subunit, sigma24 family (COG1595): BWZ22_RS00190 (WP_076696986.1, 183 aa), BWZ22_RS00260 (WP_076697015.1, 179 aa), BWZ22_RS02265 (WP_076697731.1, 181 aa), BWZ22_RS03390 (WP_076697992.1, 172 aa), BWZ22_RS03735 (WP_076698083.1, 183 aa), BWZ22_RS04465 (WP_076702270.1, 188 aa), BWZ22_RS04600 (WP_076698301.1, 195 aa), BWZ22_RS07275 (WP_076698995.1, 181 aa), BWZ22_RS07695 (WP_076699107.1, 132 aa), BWZ22_RS08020 (WP_076699196.1, 193 aa), BWZ22_RS10785 (WP_076699948.1, 164 aa), BWZ22_RS11075 (WP_076702456.1, 180 aa), BWZ22_RS11225 (WP_076700066.1, 169 aa), BWZ22_RS11550 (WP_076700154.1, 198 aa), BWZ22_RS11645 (WP_076700177.1, 192 aa), BWZ22_RS12005 (WP_076700268.1, 181 aa), BWZ22_RS12045 (WP_076700277.1, 176 aa), BWZ22_RS14915 (WP_076702557.1, 194 aa), BWZ22_RS15575 (WP_076701759.1, 223 aa), BWZ22_RS16110 (WP_076702025.1, 189 aa), BWZ22_RS16385 (WP_076702146.1, 195 aa)
- RpoN, DNA-directed RNA polymerase specialized sigma subunit, sigma54 homolog (COG1508): BWZ22_RS08075 (WP_076699211.1, 484 aa)
Not found in this genome: RpoE (COG3343), RpoEps (COG5503), RpoF (COG1460), RpoZ (COG1758), FliA (COG1191), RPB5 (COG2012), RPB7 (COG1095), RPB9 (COG1594), RPB11 (COG1761), RPC10 (COG1996)

Pathway or system: RNA polymerase.
